Organism: Cytophaga hutchinsonii ATCC 33406, genome GCF_000014145.1 (Bacteroidota); 14 of 15 orthologous groups of one pathway present.

- AccA, Acetyl-CoA carboxylase alpha subunit (COG0825; EC 6.4.1.2): CHU_RS07395 (WP_011584903.1, 317 aa)
- AccB, Biotin carboxyl carrier protein (COG0511): CHU_RS07895 (WP_011585007.1, 164 aa)
- AccD, Acetyl-CoA carboxylase beta subunit (COG0777; EC 6.4.1.2): CHU_RS15965 (WP_011586630.1, 282 aa)
- FabD, Malonyl CoA-acyl carrier protein transacylase (COG0331; EC 2.3.1.39): CHU_RS12005 (WP_011585837.1, 291 aa)
- FabH, 3-oxoacyl-[acyl-carrier-protein] synthase III (COG0332; EC 2.3.1.41;EC 2.3.1.180): CHU_RS01970 (WP_011583796.1, 381 aa), CHU_RS07900 (WP_011585008.1, 332 aa), CHU_RS09260 (WP_011585279.1, 332 aa)
- FabG, 3-oxoacyl-[acyl-carrier-protein] reductase (COG1028; EC 1.1.1.100): CHU_RS01665 (WP_011583733.1, 246 aa), CHU_RS05160 (WP_011584449.1, 230 aa), CHU_RS05300 (WP_011584477.1, 248 aa), CHU_RS05325 (WP_011584483.1, 246 aa), CHU_RS06935 (WP_011584811.1, 264 aa), CHU_RS08090 (WP_011585046.1, 268 aa), CHU_RS09735 (WP_011585373.1, 254 aa), CHU_RS10360 (WP_011585503.1, 246 aa), CHU_RS11175 (WP_011585670.1, 291 aa), CHU_RS12790 (WP_011585990.1, 291 aa), CHU_RS14525 (WP_011586340.1, 243 aa)
- FabA, 3-hydroxymyristoyl/3-hydroxydecanoyl-[acyl carrier protein] dehydratase (COG0764; EC 4.2.1.59): CHU_RS04715 (WP_011584361.1, 140 aa), CHU_RS05060 (WP_011584429.1, 462 aa), CHU_RS10295 (WP_011585490.1, 123 aa)
- FabI, Enoyl-[acyl-carrier-protein] reductase (COG0623; EC 1.3.1.9): CHU_RS14635 (WP_011586362.1, 274 aa)
- FabB, 3-oxoacyl-[acyl-carrier-protein] synthase (COG0304; EC 2.3.1.41): CHU_RS01935 (WP_011583789.1, 344 aa), CHU_RS01940 (WP_011583790.1, 395 aa), CHU_RS06800 (WP_011584783.1, 415 aa), CHU_RS07715 (WP_011584971.1, 411 aa), CHU_RS10315 (WP_011585494.1, 354 aa), CHU_RS10320 (WP_011585495.1, 402 aa), CHU_RS10330 (WP_011585497.1, 209 aa), CHU_RS10335 (WP_011585498.1, 373 aa), CHU_RS13925 (WP_011586221.1, 415 aa)
- PaaJ, Acetyl-CoA acetyltransferase (COG0183; EC 2.3.1.9): CHU_RS09350 (WP_011585293.1, 393 aa), CHU_RS17425 (WP_011586930.1, 394 aa)
- FadB, 3-hydroxyacyl-CoA dehydrogenase (COG1250; EC 1.1.1.35): CHU_RS09875 (WP_011585402.1, 298 aa), CHU_RS17430 (WP_011586931.1, 801 aa)
- CaiD, Enoyl-CoA hydratase/carnithine racemase (COG1024; EC 4.2.1.17;EC 4.2.1.149): CHU_RS00090 (WP_011583427.1, 261 aa), CHU_RS14440 (WP_011586325.1, 258 aa), CHU_RS15485 (WP_011586529.1, 251 aa), CHU_RS17430 (WP_011586931.1, 801 aa)
- CaiA, Acyl-CoA dehydrogenase (COG1960; EC 1.3.99.-): CHU_RS06855 (WP_011584794.1, 392 aa), CHU_RS16510 (WP_041932463.1, 379 aa), CHU_RS17420 (WP_011586929.1, 597 aa), CHU_RS18585 (WP_011587164.1, 379 aa)
- AcpP, Acyl carrier protein (COG0236): CHU_RS01945 (WP_011583791.1, 87 aa), CHU_RS06805 (WP_011584784.1, 78 aa), CHU_RS10325 (WP_011585496.1, 94 aa)
Not found in this genome: AccC (COG0439)

Pathway or system: Fatty acids biosynthesis.
